# Inositol phosphate metabolism - Actinotignum schaalii
KEGG pathway asg00562
Organism: Actinotignum schaalii (Prokaryotes > Bacteria > Actinomycetota > Actinotignum)
Derived from the reference map by orthology, which does not show that the pathway is active here.
Class: Metabolism > Carbohydrate metabolism

[Reactions]
* myo-Inositol <=> 2,4,6/3,5-Pentahydroxycyclohexanone. myo-Inositol + NAD+ <=> 2,4,6/3,5-Pentahydroxycyclohexanone + NADH + H+ (R01183, EC 1.1.1.18). Catalysed by myo-inositol 2-dehydrogenase / D-chiro-inositol 1-dehydrogenase: FB03_03590.
* 2-Deoxy-5-keto-D-gluconic acid => 2-Deoxy-5-keto-D-gluconic acid 6-phosphate. 2-Deoxy-5-keto-D-gluconic acid + ATP <=> 2-Deoxy-5-keto-D-gluconic acid 6-phosphate + ADP (R05661, EC 2.7.1.92). Catalysed by 5-dehydro-2-deoxygluconokinase: FB03_01110.
* 3-Oxopropanoate => Acetyl-CoA. 3-Oxopropanoate + CoA + NAD+ <=> Acetyl-CoA + CO2 + NADH + H+ (R00705, EC 1.2.1.18, 1.2.1.27). Catalysed by malonate-semialdehyde dehydrogenase (acetylating) / methylmalonate-semialdehyde dehydrogenase: FB03_01115.
* 3-Oxopropanoate => Acetyl-CoA. 3-Oxopropanoate + CoA + NADP+ <=> Acetyl-CoA + CO2 + NADPH + H+ (R00706, EC 1.2.1.18). Catalysed by malonate-semialdehyde dehydrogenase (acetylating) / methylmalonate-semialdehyde dehydrogenase: FB03_01115.
* Glycerone phosphate => D-Glyceraldehyde 3-phosphate. D-Glyceraldehyde 3-phosphate <=> Glycerone phosphate (R01015, EC 5.3.1.1). Catalysed by triosephosphate isomerase (TIM): FB03_02045.
* D-Glucose 6-phosphate <=> 1D-myo-Inositol 3-phosphate (R07324, EC 5.5.1.4). Catalysed by myo-inositol-1-phosphate synthase: FB03_03115.
* 1D-chiro-Inositol <=> 1-Keto-D-chiro-inositol. 1D-chiro-Inositol + NAD+ <=> 1-Keto-D-chiro-inositol + NADH + H+ (R09951, EC 1.1.1.369). Catalysed by myo-inositol 2-dehydrogenase / D-chiro-inositol 1-dehydrogenase: FB03_03590.
